Glycerol degradation via glycerol kinase pathway in Durio zibethinus

Class: Polyol metabolism. Proteins placed by automatic annotation (unreviewed entries).

Sub-pathway: sn-glycerol 3-phosphate from glycerol
Step 1 of 1: glycerol kinase (EC 2.7.1.30). Genes: LOC111275438 (A0A6P5WKV2), LOC111278805 (A0A6P5WYJ6), LOC111280513 (A0A6P5X7A4)
  glycerol + ATP = sn-glycerol 3-phosphate + ADP + H(+) [RHEA:21644]
